FAD biosynthesis in Rosistilla carotiformis

Class: Cofactor biosynthesis. Proteins placed by automatic annotation (unreviewed entries).

Sub-pathway: FAD from FMN
Step 1 of 1: FAD synthase (EC 2.7.7.2); riboflavin kinase (EC 2.7.1.26). Genes: ribF (Poly24_06040, A0A518JMX8)
  FMN + ATP + H(+) = FAD + diphosphate [RHEA:17237]
  riboflavin + ATP = FMN + ADP + H(+) [RHEA:14357]
